7-cyano-7-deazaguanine biosynthesis in Winogradskyella eximia

Class: Purine metabolism. Proteins placed by automatic annotation (unreviewed entries).

Member: 6-carboxytetrahydropterin synthase (EC 4.1.2.50). Genes: DFQ10_108221 (A0A3D9GZX1), DFQ10_10127 (A0A3D9H9V6)
  7,8-dihydroneopterin 3'-triphosphate + H2O = 6-carboxy-5,6,7,8-tetrahydropterin + triphosphate + acetaldehyde + 2 H(+) [RHEA:27966]
Member: 7-carboxy-7-deazaguanine synthase (EC 4.3.99.3). Genes: queE (DFQ10_10922, A0A3D9GYZ0)
  6-carboxy-5,6,7,8-tetrahydropterin + H(+) = 7-carboxy-7-carbaguanine + NH4(+) [RHEA:27974]
